One subsystem of EMBL GEMs Aerococcus urinae CCUG36881, a genome-scale metabolic model of Aerococcus urinae CCUG36881: 18 reactions and 8 genes.
The model file names no subsystems; reactions are grouped by the subsystem or pathway that their identifiers have in BiGG, VMH, KEGG or MetaCyc, so a group may be only a fragment of its pathway.

- S-Adenosyl-L-homocysteine + H2O ⇌ Adenosine + L-Homocysteine in the cytosol. Adenosylhomocysteinase (EC 3.3.1.1), no gene assigned.
- 5-Methyltetrahydrofolate + L-Homocysteine → H+ + L-Methionine + 5,6,7,8-Tetrahydrofolate in the cytosol. Methionine synthase (EC 2.1.1.13), encoded by metE.
- ATP + H2O + L-Methionine → S-Adenosyl-L-methionine + Phosphate + Diphosphate in the cytosol. Methionine adenosyltransferase (EC 2.5.1.6), encoded by metK.
- Hydrogen peroxide + L-Methionine → H2O + L-Methionine Sulfoxide in the cytosol. Methionine oxidation (spontaneous), spontaneous (no gene).
- L-Methionine Sulfoxide + Reduced thioredoxin → H2O + L-Methionine + Oxidized thioredoxin in the cytosol. L-methionine-S-oxide reductase (EC 1.8.4.14), encoded by msrB.
- Hydrogen peroxide + L-Methionine → H2O + L-methionine-R-sulfoxide in the cytosol. Methionine oxidation 2 (spontaneous), spontaneous (no gene).
- L-methionine-R-sulfoxide + Reduced thioredoxin → H2O + L-Methionine + Oxidized thioredoxin in the cytosol. L-methionine-R-sulfoxide reductase (EC 1.8.4.14), encoded by msrB.
- 5-Methyltetrahydrofolate + L-Homocysteine → L-Methionine + 5,6,7,8-Tetrahydrofolate in the cytosol. METS (EC 2.1.1.13), encoded by metE.
- S-Adenosyl-L-homocysteine + H2O → Adenine + S-Ribosyl-L-homocysteine in the cytosol. S-adenosylhomocysteine nucleosidase (EC 3.2.2.9), encoded by AWM73_RS02905.
- S-Ribosyl-L-homocysteine → 4,5-dihydroxy-2,3-pentanedione + L-Homocysteine in the cytosol. S-ribosylhomocysteine cleavage enzyme (EC 4.4.1.21), encoded by AWM73_RS00350.
- 4,5-dihydroxy-2,3-pentanedione → (2R,4S)-2-methyl-2,4-dihydroxydihydrofuran-3-one in the cytosol. 4,5-dihydroxy-2,3-pentanedione cyclization (spontaneous), spontaneous (no gene).
- H2O + (2R,4S)-2-methyl-2,4-dihydroxydihydrofuran-3-one → (2R,4S)-2-methyl-2,3,3,4-tetrahydroxytetrahydrofuran in the cytosol. (2R,4S)-2-methyl-2,3,3,4-tetrahydroxytetrahydrofuran synthesis (spontaneous), spontaneous (no gene).
- Acetyl-CoA + L-Homoserine ⇌ CoA + O Acetyl L homoserine in the cytosol. Homoserine O trans acetylase (EC 2.3.1.31), encoded by metA.
- L-Cysteine + O Acetyl L homoserine → Acetate + L-Cystathionine + H+ in the cytosol. Metb1 (EC 2.5.1.48), no gene assigned.
- L-Cystathionine + H2O → L-Homocysteine + Ammonium + Pyruvate in the cytosol. Cystathionine b-lyase (EC 4.4.1.8), encoded by AWM73_RS08400.
- L-Homoserine + Succinyl-CoA → CoA + O-Succinyl-L-homoserine in the cytosol. Homoserine O-succinyltransferase (EC 2.3.1.46), encoded by metA.
- Hydrogen sulfide + O-Succinyl-L-homoserine → L-Homocysteine + Succinate in the cytosol. O succinylhomoserine lyase  H2S (EC 2.5.1.-, 2.5.1.48), encoded by AWM73_RS00095.
- H2O + O-Succinyl-L-homoserine → 2-Oxobutanoate + H+ + Ammonium + Succinate in the cytosol. O succinylhomoserine lyase  elimination   reversible (EC 4.2.99.9), encoded by AWM73_RS00095.

Subsystem: Methionine Metabolism